UDP-N-acetyl-alpha-D-glucosamine biosynthesis in Agromyces ramosus

Class: Nucleotide-sugar biosynthesis. Proteins placed by automatic annotation (unreviewed entries).

Sub-pathway: UDP-N-acetyl-alpha-D-glucosamine from N-acetyl-alpha-D-glucosamine 1-phosphate
Step 1 of 1: UDP-N-acetylglucosamine diphosphorylase (EC 2.7.7.23); glucosamine-1-phosphate N-acetyltransferase (EC 2.3.1.157). Genes: glmU (EV187_1348, A0A4Q7MF16)
  N-acetyl-alpha-D-glucosamine 1-phosphate + UTP + H(+) = UDP-N-acetyl-alpha-D-glucosamine + diphosphate [RHEA:13509]
  alpha-D-glucosamine 1-phosphate + acetyl-CoA = N-acetyl-alpha-D-glucosamine 1-phosphate + CoA + H(+) [RHEA:13725]
